Organism: Tarenaya hassleriana
Source: MapMan bin assignment (PLAZA 5.0)

Genes assigned to this bin (2):
- THA.LOC104823245
- THA.LOC104827455

MapMan bin: RNA biosynthesis > RNA polymerase II-dependent transcription > transcription co-activation > MEDIATOR complex > middle module > component MED4
Identifier: 15.3.4.4.2.1
Parent bin: RNA biosynthesis > RNA polymerase II-dependent transcription > transcription co-activation > MEDIATOR complex > middle module
